MapMan bin: Protein translocation > nucleus > nucleocytoplasmic transport > cargo receptor activities > export karyopherin (XPO3/XPOT)
Species: Solanum lycopersicum
Database: MapMan bin assignment (PLAZA 5.0)
Identifier: 23.5.1.2.11
Parent bin: Protein translocation > nucleus > nucleocytoplasmic transport > cargo receptor activities

Genes assigned to this bin (1):
- Solyc03g122370.4
